3-deoxy-D-manno-octulosonate biosynthesis in Salinimicrobium catena

Class: Carbohydrate biosynthesis. Proteins placed by automatic annotation (unreviewed entries).

Sub-pathway: 3-deoxy-D-manno-octulosonate from D-ribulose 5-phosphate
Step 2 of 3: 3-deoxy-8-phosphooctulonate synthase (EC 2.5.1.55). Genes: SAMN04488034_10568 (A0A1H5NQG5)
  D-arabinose 5-phosphate + phosphoenolpyruvate + H2O = 3-deoxy-alpha-D-manno-2-octulosonate-8-phosphate + phosphate [RHEA:14053]
